# Protein homeostasis > ubiquitin-proteasome system > ubiquitin-fold protein deconjugation > ubiquitin deconjugation > UBP deubiquitinase activities > deubiquitinase (UBP1-2)

Organism: Spirodela polyrhiza
Source: MapMan bin assignment (MapMan store resource 545)

Genes assigned to this bin (1):
- spipo13g0028400

Identifier: 19.2.3.1.1.1
Parent bin: Protein homeostasis > ubiquitin-proteasome system > ubiquitin-fold protein deconjugation > ubiquitin deconjugation > UBP deubiquitinase activities
